A KEGG organism pathway
Organism: Jatropha curcas (Barbados nut) (Eukaryotes > Plants > Eudicots > Spurge family)
Genes are placed on KEGG's reference pathway by orthology. The organism may not use every step.

[Reactions]
- Phosphatidylcholine <=> Arachidonate. Phosphatidylcholine + H2O <=> 1-Acyl-sn-glycero-3-phosphocholine + Arachidonate (R01317, EC 3.1.1.4). Catalysed by secretory phospholipase A2: PLA2-ALPHA (105643933); TAG lipase / steryl ester hydrolase / phospholipase A2 / LPA acyltransferase: SDP1 (105645069).
- Prostaglandin H2 <=> Prostaglandin E2 (R02265, EC 5.3.99.3). Catalysed by microsomal prostaglandin-E synthase 2: 105635311.
- Prostaglandin E2 => Prostaglandin F2alpha. Prostaglandin F2alpha + NADP+ <=> Prostaglandin E2 + NADPH + H+ (R02581, EC 1.1.1.184, 1.1.1.189). Catalysed by carbonyl reductase 1: 105636688, 105648706.
- Leukotriene A4 => Leukotriene B4. Leukotriene A4 + H2O <=> Leukotriene B4 (R03057, EC 3.3.2.6). Catalysed by leukotriene-A4 hydrolase: 105635222.
- Leukotriene C4 => Leukotriene D4. Leukotriene C4 + H2O <=> Leukotriene D4 + L-Glutamate (R09875, EC 3.4.19.14). Catalysed by gamma-glutamyltranspeptidase / glutathione hydrolase / leukotriene-C4 hydrolase: GGT4 (105637810).

This pathway is Arachidonic acid metabolism - Jatropha curcas (Barbados nut).
KEGG pathway jcu00590
Class: Metabolism > Lipid metabolism
